PHAs Metabolism in Kineococcus radiotolerans SRS30216 ATCC BAA 149
Subsystem of EMBL GEMs Kineococcus radiotolerans SRS30216 ATCC BAA 149, a genome-scale metabolic model of Kineococcus radiotolerans SRS30216 ATCC BAA 149. It holds 6 reactions and 1 gene.
The model file names no subsystems; reactions are grouped by the subsystem or pathway that their identifiers have in BiGG, VMH, KEGG or MetaCyc, so a group may be only a fragment of its pathway.

1. 3 Hydroxyacyl ACPCoA Transacylase
   (R)-3-Hydroxydecanoyl-[acyl-carrier protein] + CoA <=> Acyl carrier protein + (R)-Hydroxydecanoyl-CoA  (cytosol)

2. 3 Hydroxyacyl ACPCoA Transacylase
   (R)-3-Hydroxydodecanoyl-[acyl-carrier protein] + CoA <=> Acyl carrier protein + (R)-3-Hydroxydodecanoyl-CoA  (cytosol)

3. 3 Hydroxyacyl ACPCoA Transacylase
   (R)-3-Hydroxytetradecanoyl-[acyl-carrier protein] + CoA <=> Acyl carrier protein + (R)-3-hydroxytetradecanoyl-coa  (cytosol)

4. 3R  3 Hydroxyacyl CoANADP oxidoreductase, EC 1.1.1.36
   3-Oxotetradecanoyl-CoA + H+ + NADPH <=> NADP+ + (R)-3-hydroxytetradecanoyl-coa  (cytosol)
   Genes: WP_012084866.1

5. R  Hydroxyacyl CoANADP oxidoreductase
   3-Oxododecanoyl-CoA + H+ + NADPH <=> NADP+ + (R)-3-Hydroxydodecanoyl-CoA  (cytosol)
   Genes: WP_012084866.1

6. 3R  3 Hydroxyacyl CoANADP oxidoreductase, EC 1.1.1.36
   3-Oxodecanoyl-CoA + H+ + NADPH <=> NADP+ + (R)-Hydroxydecanoyl-CoA  (cytosol)
   Genes: WP_012084866.1